Organism: Sphaerochaeta pleomorpha str. Grapes. Proteins placed by automatic annotation (unreviewed entries).

Sub-pathway: D-glyceraldehyde 3-phosphate and acetaldehyde from 2-deoxy-alpha-D-ribose 1-phosphate
Step 2 of 2: deoxyribose-phosphate aldolase (EC 4.1.2.4). Genes: deoC (SpiGrapes_1956, G8QQ98)
  2-deoxy-D-ribose 5-phosphate = D-glyceraldehyde 3-phosphate + acetaldehyde [RHEA:12821]

Pathway: 2-deoxy-D-ribose 1-phosphate degradation (carbohydrate degradation) in Sphaerochaeta pleomorpha str. Grapes.
